Regulation of IGF Activity by IGFBP

Organism: Rattus norvegicus
Source: Reactome R-RNO-381426

Inferred computationally, by protein orthology, from the curated human pathway; names of forms and residue numbers follow that pathway's proteins.

Evidence (PubMed): 17047378, 11751371, 11606061, 12466191, 12379487, 12904166

Part of: Metabolism of proteins

Steps, following the curated links (steps without a link are placed after those that make their inputs):

1. Formation of the IGF:IGFBP5:ALS complex
IGFALS + IGFBP5 + IGF1,2 => IGF:IGFBP5:ALS
Takes place in: extracellular region
Where:
  IGF1,2 = any of IGF1, IGF2(25-91)
  IGF:IGFBP5:ALS = complex of IGFBP5, IGFALS, IGF1,2
Evidence (PubMed): 15126567, 7519608, 7683646, 7689487, 8781553, 9786878, 11788658, 10614670, 10810289, 12379487, 11316783, 9497324, 17047378, 12466191
Followed by: step 2

2. PAPP-A2 proteolyzes IGF:IGFBP5:ALS
IGF:IGFBP5:ALS => IGFALS + IGFBP5(21-163) + IGF1,2 + IGFBP5(164-272)
Takes place in: extracellular region
Enzyme or catalyst: PAPPA,PAPPA2, metalloendopeptidase activity (EC 3.4.24.-)
Where:
  PAPPA,PAPPA2 = any of PAPPA, PAPPA2
Evidence (PubMed): 17047378, 11606061, 11788658, 11522292, 12466191, 12379487, 11264294

3. Formation of the IGF:IGFBP3:ALS complex
IGFBP3 + IGFALS + IGF1,2 => IGF:IGFBP3:ALS
Takes place in: extracellular region
Where:
  IGF:IGFBP3:ALS = complex of IGFBP3, IGFALS, IGF1,2
Evidence (PubMed): 15126567, 11250653, 7519608, 7683646, 7689487, 10681634, 8781553, 12810533, 11788658, 15485880, 15469690, 1370451, 10810289, 12379487, 11316783, 9497324, 9709957, 17047378, 7543116, 10026136, 12466191, 2476804
Followed by: step 5, step 4, step 13, step 12, step 11

4. Plasmin proteolyzes IGF:IGFBP-3:ALS
IGF:IGFBP3:ALS => IGFBP3(125-187) + IGFBP3(188-291) + IGFALS + IGFBP3(28-124) + IGF1,2
Takes place in: extracellular region
Enzyme or catalyst: Plasmin, serine-type endopeptidase activity (EC 3.4.21.-)
Where:
  Plasmin = complex of PLG(581-810), PLG(20-580)
Evidence (PubMed): 8894645, 17047378, 8964575, 7527330, 8817670, 11739083, 10990447, 7588299, 12466191, 12379487

5. Matrix metalloproteinase proteolyzes IGF:IGFBP3:ALS
IGF:IGFBP3:ALS => IGFALS + IGFBP3(127-291) + IGFBP3(28-126) + IGF1,2
Takes place in: extracellular region
Enzyme or catalyst: MMP1,2, metalloendopeptidase activity (EC 3.4.24.-)
Where:
  MMP1,2 = any of MMP1(100-469) (Mmp1b), MMP2(110-660) (Mmp2)
Evidence (PubMed): 17047378, 9922210, 8817670, 7523391, 12466191, 12379487

6. IGFBP4 binds IGF forming IGF:IGFBP4
IGF1,2 + IGFBP4 => IGF:IGFBP4
Takes place in: extracellular region
Where:
  IGF:IGFBP4 = complex of IGF1,2, IGFBP4
Evidence (PubMed): 17047378, 7519608, 7683646, 7689487, 8781553, 12466191, 12379487, 12904166, 15642270
Followed by: step 7

7. PAAP-A proteolyzes IGF:IGFBP4
IGF:IGFBP4 => IGFBP4(157-237) + IGF1,2 + IGFBP4(22-156)
Takes place in: extracellular region
Enzyme or catalyst: PAPPA,PAPPA2, metalloendopeptidase activity (EC 3.4.24.-)
Evidence (PubMed): 17312271, 17047378, 17249697, 10898936, 11158056, 10077652, 12466191, 12379487, 12241545, 12904166

8. IGFBP1 binds IGF forming IGF:IGFBP1
IGFBP1 + IGF1,2 => IGF:IGFBP1
Takes place in: extracellular region
Where:
  IGF:IGFBP1 = complex of IGFBP1, IGF1,2
Evidence (PubMed): 17047378, 7519608, 7543116, 7683646, 9733769, 7689487, 8781553, 12379487, 12466191

9. IGFBP6 binds IGF forming IGF:IGFBP6
IGFBP6 + IGF1,2 => IGF:IGFBP6
Takes place in: extracellular region
Where:
  IGF:IGFBP6 = complex of IGFBP6, IGF1,2
Evidence (PubMed): 10951195, 17047378, 7683646, 7689487, 8781553, 15525596, 12466191, 12379487, 15308688, 7525263

10. IGFBP2 binds IGF forming IGF:IGFBP2
IGFBP2 + IGF1,2 => IGF:IGFBP2
Takes place in: extracellular region
Where:
  IGF:IGFBP2 = complex of IGFBP2, IGF1,2
Evidence (PubMed): 17047378, 2479552, 7519608, 7543116, 10912521, 11751371, 7683646, 7689487, 17985932, 12466191, 12379487

11. Cathepsin G proteolyzes IGF:IGFBP3:ALS
IGF:IGFBP3:ALS => IGFBP3(169-226) + IGFBP3(28-168) + IGFALS + IGFBP3(227-291) + IGF1,2
Takes place in: extracellular region
Enzyme or catalyst: Cathepsin G [plasma membrane], serine-type endopeptidase activity (EC 3.4.21.-)
Where:
  Cathepsin G = any of CTSG, Gzmf
Evidence (PubMed): 10512690

12. Thrombin proteolyzes IGF:IGFBP3:ALS
IGF:IGFBP3:ALS => IGFALS + IGFBP3(28-124) + IGFBP3(125-233) + IGFBP3(234-291) + IGF1,2
Takes place in: extracellular region
Enzyme or catalyst: activated thrombin (factor IIa), serine-type endopeptidase activity (EC 3.4.21.-)
Where:
  activated thrombin (factor IIa) = complex of F2(364-622), F2(315-363), 6 Ca2+
Evidence (PubMed): 17047378, 8817670, 11739083, 12466191, 12379487

13. Prostate-specific Antigen proteolyzes IGF:IGFBP3:ALS
IGF:IGFBP3:ALS => IGFALS + IGFBP3(187-291) + IGF1,2 + IGFBP3(28-186)
Takes place in: extracellular region
Enzyme or catalyst: Prostate Specific Antigen, serine-type endopeptidase activity (EC 3.4.21.-)
Where:
  Prostate Specific Antigen = any of Homologues of KLK3, ENSRNOG00000069479, Homologues of KLK1, KLK13
  Homologues of KLK3 = any of ENSRNOG00000066972, A0A8I6ALB4, KLK3 (Klk5l1), ENSRNOG00000069479
  Homologues of KLK1 = any of Ngfg (Klk1b3), Klk6
Evidence (PubMed): 1383255, 17047378, 11751371, 7538844, 8817670, 7525824, 10218588, 12466191, 12379487, 7525634

14. FAM20C phosphorylates FAM20C substrates
FAM20C:FAM20C substrates + 105 ATP => FAM20C:Phosphorylated FAM20C substrates + 105 ADP
Takes place in: endoplasmic reticulum lumen
Enzyme or catalyst: FAM20C:FAM20C substrates, protein serine/threonine kinase activity (active unit: FAM20C) (EC 2.7.11.-)
Activated by: FAM20C:FAM20A
Where:
  FAM20C:FAM20C substrates = complex of FAM20C, FAM20C substrates
  FAM20C substrates = any of ADAM10, AFP, AHSG, ALB, AMBN, AMELX, AMTN, ANO8(2-1232), APLP2, APOA1, APOA2, APOA5, APOB(28-4563), APOE, Homologues of APOL1, APP(18-770), BMP15, BMP4, BPIFB2, C3(23-1663), Homologues of C4A, CDH2, CHGB, CHRDL1, CKAP4, CP, CSF1, CST3, Ccn1, DMP1, DNAJC3, ENAM, FBN1(45-2731), FGA, FGF23, FGG, FN1, FSTL1, FSTL3, FUCA2, GAS6, GOLM1, GPC3, HRC, Hsp90b1, IGFBP1, IGFBP3, IGFBP4, IGFBP5, IGFBP7, IL6, ITIH2, KNG1 (Kng2l1), KTN1, Megf11(22-1786), LGALS1, LTBP1, MATN3, MBTPS1, MELTF, MEN1, MEPE, MFGE8, MGAT4A, MIA3, MSLN, MXRA8, NOTUM, NUCB1, P4HB, PCSK9, PDIA6, Penk, PNPLA2, PRKCSH, PROC, PRSS23, QSOX1, RCN1, SCG2, SCG3, SDC2, Serpina1, Serpina10, Serpinc1(33-464), Serpind1, Sparcl1, SPP1, SPP2, STC2, TF, TGOLN2, TIMP1, Tmem132a, TNC, VCAN, VGF, VWA1, WFS1
  Homologues of APOL1 = any of APOL1 (Apol9a-Apol7a), Apol7bl1, A0A8I6AII9, A0A8I6AP14, LOC120093819, F1M512, Apol2, Apol9a
  Homologues of C4A = any of C4A, C4b(20-675)
  FAM20C:Phosphorylated FAM20C substrates = complex of FAM20C, FAM20C products
  FAM20C products = any of p-ADAM10 (Adam10), p-AFP (Afp), p-AHSG, p-ALB (Alb), p-AMBN, phospho-Amelx, p-AMTN, p-ANO8, p-APLP2 (Aplp2), phospho-Apoa1, phospho-Apoa2, phospho-Apoa5, phospho-Apob, p-APOE (Apoe), Homologues of p-APOL1, p-APP (App), phospho-Bmp15, p-BMP4, phospho-Bpifb2, p-C3, Homologues of p-C4A, p-CDH2 (Cdh2), p-CHGB, phospho-Chrdl1, phospho-Ckap4, p-CP (Cp), p-CSF1, p-CST3, phospho-Ccn1, p-DMP1, phospho-Dnajc3, p-ENAM, p-FBN1, p-FGA (Fga), phospho-Fgf23, p-FGG (Fgg), p-FN1, phospho-Fstl1, phospho-Fstl3, phospho-Fuca2, p-GAS6 (Gas6), p-GOLM1, p-GPC3, p-HRC, p-HSP90B1 (Hsp90b1), phospho-Igfbp1, phospho-Igfbp3, phospho-Igfbp4, phospho-Igfbp5, phospho-Igfbp7, p-IL6, p-ITIH2, p-KNG1 (Kng2l1), p-KTN1, phospho-Megf11, p-LGALS1 (Lgals1), phospho-Ltbp1, p-MATN3, phospho-Mbtps1, p-MELTF (Meltf), p-MEN1, p-MEPE, phospho-Mfge8, phospho-Mgat4a, p-MIA3, p-MSLN, phospho-Mxra8, phospho-Notum, p-NUCB1 (Nucb1), p-P4HB, phospho-Pcsk9, phospho-Pdia6, phospho-Penk, phospho-Pnpla2, phospho-Prkcsh, p-PROC, phospho-Prss23, p-QSOX1 (Qsox1), p-RCN1, p-SCG2, p-SCG3, p-SDC2, phospho-Serpina1, phospho-Serpina10, phospho-Serpinc1, phospho-Serpind1, p-SPARCL1 (Sparcl1), p-SPP1, p-SPP2, p-STC2, p-TF (Tf), phospho-Ttgn1 (Tgoln2), p-TIMP1 (Timp1), phospho-Tmem132a, p-TNC, p-VCAN, p-VGF, p-VWA1, p-WFS1
  p-ADAM10 (Adam10): with phosphorylated residue
  p-AFP (Afp): with phosphorylated residue
  p-AHSG: with phosphorylated residue
  p-ALB (Alb): with phosphorylated residue
  p-AMBN: with phosphorylated residue
  phospho-Amelx: with phosphorylated residue
  p-AMTN: with phosphorylated residue
  p-ANO8: with phosphorylated residue
  p-APLP2 (Aplp2): with phosphorylated residue
  phospho-Apoa1: with phosphorylated residue
  phospho-Apoa2: with phosphorylated residue
  phospho-Apoa5: with phosphorylated residue
  phospho-Apob: with phosphorylated residue
  p-APOE (Apoe): with phosphorylated residue
  Homologues of p-APOL1 = any of p-APOL1 (Apol9a-Apol7a), phospho-Apol7bl1, p-APOL1 homologue A0A8I6AII9, p-APOL1 homologue A0A8I6AP14, phospho-LOC120093819, p-APOL1 homologue F1M512, phospho-Apol2, phospho-Apol9a
  p-APOL1 (Apol9a-Apol7a): with phosphorylated residue
  phospho-Apol7bl1: with phosphorylated residue
  p-APOL1 homologue A0A8I6AII9: with phosphorylated residue
  p-APOL1 homologue A0A8I6AP14: with phosphorylated residue
  phospho-LOC120093819: with phosphorylated residue
  p-APOL1 homologue F1M512: with phosphorylated residue
  phospho-Apol2: with phosphorylated residue
  phospho-Apol9a: with phosphorylated residue
  p-APP (App): with phosphorylated residue
  phospho-Bmp15: with phosphorylated residue
  p-BMP4: with phosphorylated residue
  phospho-Bpifb2: with phosphorylated residue
  p-C3: with phosphorylated residue
  Homologues of p-C4A = any of p-C4A, phospho-C4b
  p-C4A: with phosphorylated residue
  phospho-C4b: with phosphorylated residue
  p-CDH2 (Cdh2): with phosphorylated residue
  p-CHGB: with phosphorylated residue
  phospho-Chrdl1: with phosphorylated residue
  phospho-Ckap4: with phosphorylated residue
  p-CP (Cp): with phosphorylated residue
  p-CSF1: with phosphorylated residue
  p-CST3: with phosphorylated residue
  phospho-Ccn1: with phosphorylated residue
  p-DMP1: with phosphorylated residue
  phospho-Dnajc3: with phosphorylated residue
  p-ENAM: with phosphorylated residue
  p-FBN1: with phosphorylated residue
  p-FGA (Fga): with phosphorylated residue
  phospho-Fgf23: with phosphorylated residue
  p-FGG (Fgg): with phosphorylated residue
  p-FN1: with phosphorylated residue
  phospho-Fstl1: with phosphorylated residue
  phospho-Fstl3: with phosphorylated residue
  phospho-Fuca2: with phosphorylated residue
  p-GAS6 (Gas6): with phosphorylated residue
  p-GOLM1: with phosphorylated residue
  p-GPC3: with phosphorylated residue
  p-HRC: with phosphorylated residue
  p-HSP90B1 (Hsp90b1): with phosphorylated residue
  phospho-Igfbp1: with phosphorylated residue
  phospho-Igfbp3: with phosphorylated residue
  phospho-Igfbp4: with phosphorylated residue
  phospho-Igfbp5: with phosphorylated residue
  phospho-Igfbp7: with phosphorylated residue
  p-IL6: with phosphorylated residue
  p-ITIH2: with phosphorylated residue
  p-KNG1 (Kng2l1): with phosphorylated residue
  p-KTN1: with phosphorylated residue
  phospho-Megf11: with phosphorylated residue
  p-LGALS1 (Lgals1): with phosphorylated residue
  phospho-Ltbp1: with phosphorylated residue
  p-MATN3: with phosphorylated residue
  phospho-Mbtps1: with phosphorylated residue
  p-MELTF (Meltf): with phosphorylated residue
  p-MEN1: with phosphorylated residue
  p-MEPE: with phosphorylated residue
  phospho-Mfge8: with phosphorylated residue
  phospho-Mgat4a: with phosphorylated residue
  p-MIA3: with phosphorylated residue
  p-MSLN: with phosphorylated residue
  phospho-Mxra8: with phosphorylated residue
  phospho-Notum: with phosphorylated residue
  p-NUCB1 (Nucb1): with phosphorylated residue
  p-P4HB: with phosphorylated residue
  phospho-Pcsk9: with phosphorylated residue
  phospho-Pdia6: with phosphorylated residue
  phospho-Penk: with phosphorylated residue
  phospho-Pnpla2: with phosphorylated residue
  phospho-Prkcsh: with phosphorylated residue
  p-PROC: with phosphorylated residue
  phospho-Prss23: with phosphorylated residue
  p-QSOX1 (Qsox1): with phosphorylated residue
  p-RCN1: with phosphorylated residue
  p-SCG2: with phosphorylated residue
  p-SCG3: with phosphorylated residue
  p-SDC2: with phosphorylated residue
  phospho-Serpina1: with phosphorylated residue
  phospho-Serpina10: with phosphorylated residue
  phospho-Serpinc1: with phosphorylated residue
  phospho-Serpind1: with phosphorylated residue
  p-SPARCL1 (Sparcl1): with phosphorylated residue
  p-SPP1: with phosphorylated residue
  p-SPP2: with phosphorylated residue
  p-STC2: with phosphorylated residue
  p-TF (Tf): with phosphorylated residue
  phospho-Ttgn1 (Tgoln2): with phosphorylated residue
  p-TIMP1 (Timp1): with phosphorylated residue
  phospho-Tmem132a: with phosphorylated residue
  p-TNC: with phosphorylated residue
  p-VCAN: with phosphorylated residue
  p-VGF: with phosphorylated residue
  p-VWA1: with phosphorylated residue
  p-WFS1: with phosphorylated residue
  FAM20C:FAM20A = complex of FAM20C, FAM20A
Evidence (PubMed): 22582013, 25789606, 26091039

Members (129): A0A8I6AII9, A0A8I6ALB4, A0A8I6AP14, Adam10, Afp, Ahsg, Alb, Ambn, Amelx, Amtn, Ano8, Aplp2, Apoa1, Apoa2, Apoa5, Apob, Apoe, Apol2, Apol7bl1, Apol9a, Apol9a-Apol7a, App, Bmp15, Bmp4, Bpifb2, C3, C4a, C4b, Ccn1, Cdh2, Chgb, Chrdl1, Ckap4, Cp, Csf1, Cst3, Ctsg, Dmp1, Dnajc3, ENSRNOG00000066972, ENSRNOG00000069479, Enam, F1M512, F2, Fam20a, Fam20c, Fbn1, Fga, Fgf23, Fgg, Fn1, Fstl1, Fstl3, Fuca2, Gas6, Golm1, Gpc3, Gzmf, Hrc, Hsp90b1, Igf1, Igf2, Igfals, Igfbp1, Igfbp2, Igfbp3, Igfbp4, Igfbp5, Igfbp6, Igfbp7, Il6, Itih2, Klk13, Klk1b3, Klk5l1, Klk6, Kng2l1, Ktn1, LOC120093819, Lgals1, Ltbp1, Matn3, Mbtps1, Megf11, Meltf, Men1, Mepe, Mfge8, Mgat4a, Mia3, Mmp1b, Mmp2, Msln, Mxra8, Notum, Nucb1, P4hb, Pappa, Pappa2, Pcsk9, Pdia6, Penk, Plg, Pnpla2, Prkcsh, Proc, Prss23, Qsox1, Rcn1, Scg2, Scg3, Sdc2, Serpina1, Serpina10, Serpinc1, Serpind1, Sparcl1, Spp1, Spp2, Stc2, Tf, Tgoln2, Timp1, Tmem132a, Tnc, Vcan, Vgf, Vwa1, Wfs1